Organism: Capsella grandiflora
Source: PlantRegMap (part 2 of 3)
Method: promoter scan with the factor's binding motif, no further support

Genes with the motif in their promoter, continued:
Cagra.1043s0040, Cagra.0860s0033, Cagra.2381s0004, Cagra.0352s0015, Cagra.1671s0209, Cagra.11220s0002, Cagra.1597s0001, Cagra.5325s0001, Cagra.1225s0030, Cagra.7750s0002, Cagra.0542s0050, Cagra.3678s0004, Cagra.1995s0003, Cagra.0578s0010, Cagra.16111s0006, Cagra.1125s0019, Cagra.0402s0034, Cagra.0173s0009, Cagra.0086s0028, Cagra.6845s0077, Cagra.3449s0006, Cagra.1960s0005, Cagra.5494s0017, Cagra.1671s0027, Cagra.1671s0107,
Cagra.1078s0017, Cagra.2129s0007, Cagra.4734s0004, Cagra.6066s0006, Cagra.0430s0023, Cagra.1504s0011, Cagra.0084s0038, Cagra.3568s0005, Cagra.8209s0004, Cagra.1696s0016, Cagra.2438s0006, Cagra.4894s0011, Cagra.2961s0046, Cagra.4348s0011, Cagra.3517s0053, Cagra.30114s0001, Cagra.0844s0036, Cagra.4395s0149, Cagra.4138s0007, Cagra.20132s0001, Cagra.0573s0001, Cagra.1365s0070, Cagra.2460s0043, Cagra.0316s0019, Cagra.1398s0021,
Cagra.7055s0007, Cagra.3807s0006, Cagra.3258s0001, Cagra.0712s0037, Cagra.3060s0006, Cagra.0352s0003, Cagra.3366s0013, Cagra.9566s0003, Cagra.2481s0010, Cagra.1013s0049, Cagra.1618s0001, Cagra.1671s0312, Cagra.2925s0028, Cagra.2197s0013, Cagra.4247s0003, Cagra.3807s0027, Cagra.8551s0005, Cagra.0064s0002, Cagra.2622s0024, Cagra.18121s0016, Cagra.0834s0019, Cagra.0355s0001, Cagra.1508s0013, Cagra.5323s0011, Cagra.0716s0086,
Cagra.0248s0094, Cagra.5641s0065, Cagra.1329s0011, Cagra.9709s0001, Cagra.4395s0162, Cagra.3134s0001, Cagra.10922s0001, Cagra.2481s0007, Cagra.5198s0005, Cagra.0026s0073, Cagra.14794s0003, Cagra.0448s0049, Cagra.0551s0046, Cagra.1742s0043, Cagra.25895s0002, Cagra.0342s0056, Cagra.1671s0273, Cagra.13133s0001, Cagra.8966s0001, Cagra.0925s0066, Cagra.1508s0117, Cagra.1696s0005, Cagra.0202s0049, Cagra.1658s0002, Cagra.12113s0005,
Cagra.0932s0006, Cagra.3356s0014, Cagra.1508s0118, Cagra.1504s0069, Cagra.3474s0011, Cagra.2007s0056, Cagra.10726s0017, Cagra.0202s0010, Cagra.1986s0003, Cagra.1517s0044, Cagra.4195s0009, Cagra.3706s0004, Cagra.23981s0002, Cagra.8632s0009, Cagra.3432s0013, Cagra.1561s0025, Cagra.7354s0011, Cagra.0216s0043, Cagra.1671s0160, Cagra.2515s0071, Cagra.5476s0004, Cagra.0001s0017, Cagra.0004s0014, Cagra.27134s0002, Cagra.0824s0086,
Cagra.0834s0045, Cagra.0807s0028, Cagra.17581s0001, Cagra.4440s0004, Cagra.0248s0128, Cagra.3432s0009, Cagra.1131s0016, Cagra.2625s0004, Cagra.0255s0026, Cagra.0402s0012, Cagra.0562s0042, Cagra.0716s0037, Cagra.1569s0019, Cagra.5416s0005, Cagra.1659s0003, Cagra.0255s0043, Cagra.0503s0009, Cagra.1597s0006, Cagra.0701s0019, Cagra.0824s0028, Cagra.6942s0011, Cagra.9566s0005, Cagra.8766s0002, Cagra.0104s0009, Cagra.4909s0013,
Cagra.0007s0070, Cagra.1642s0005, Cagra.1043s0010, Cagra.5414s0052, Cagra.0301s0088, Cagra.1202s0007, Cagra.1642s0054, Cagra.4003s0012, Cagra.6164s0005, Cagra.7127s0005, Cagra.1981s0020, Cagra.4734s0005, Cagra.7477s0003, Cagra.1189s0049, Cagra.3744s0001, Cagra.2098s0051, Cagra.4669s0002, Cagra.1111s0017, Cagra.3359s0010, Cagra.1718s0006, Cagra.1360s0004, Cagra.0402s0063, Cagra.1822s0067, Cagra.7053s0011, Cagra.1696s0039,
Cagra.0567s0027, Cagra.1383s0030, Cagra.1671s0295, Cagra.1517s0038, Cagra.0248s0050, Cagra.1226s0091, Cagra.3862s0003, Cagra.1110s0012, Cagra.0248s0137, Cagra.2552s0013, Cagra.1264s0011, Cagra.0430s0049, Cagra.0645s0033, Cagra.0891s0053, Cagra.4003s0030, Cagra.3598s0010, Cagra.2346s0013, Cagra.0568s0146, Cagra.1189s0013, Cagra.1822s0016, Cagra.2991s0002, Cagra.7852s0002, Cagra.4137s0018, Cagra.0570s0025, Cagra.2350s0095,
Cagra.4011s0007, Cagra.16658s0001, Cagra.0210s0008, Cagra.0050s0046, Cagra.0551s0063, Cagra.12402s0001, Cagra.0352s0016, Cagra.6745s0008, Cagra.16763s0004, Cagra.0096s0026, Cagra.7055s0013, Cagra.2882s0004, Cagra.0090s0022, Cagra.4497s0015, Cagra.7658s0002, Cagra.3651s0005, Cagra.9017s0002, Cagra.2481s0011, Cagra.4354s0014, Cagra.1735s0009, Cagra.0327s0005, Cagra.1372s0021, Cagra.7993s0008, Cagra.2460s0009, Cagra.3807s0055,
Cagra.2515s0068, Cagra.24270s0001, Cagra.12206s0012, Cagra.0493s0001, Cagra.4003s0050, Cagra.0964s0003, Cagra.1085s0038, Cagra.0917s0035, Cagra.0434s0069, Cagra.1725s0109, Cagra.6845s0076, Cagra.2315s0002, Cagra.0007s0045, Cagra.0133s0120, Cagra.7985s0003, Cagra.7254s0019, Cagra.11000s0002, Cagra.0133s0123, Cagra.2383s0007, Cagra.0316s0061, Cagra.0454s0002, Cagra.0418s0010, Cagra.1504s0014, Cagra.4643s0004, Cagra.0077s0016,
Cagra.4673s0002, Cagra.1671s0166, Cagra.0316s0066, Cagra.2007s0041, Cagra.0380s0068, Cagra.2961s0049, Cagra.0551s0058, Cagra.0834s0035, Cagra.0487s0023, Cagra.3356s0065, Cagra.7254s0011, Cagra.0799s0007, Cagra.1629s0027, Cagra.15243s0002, Cagra.12076s0011, Cagra.5017s0002, Cagra.12607s0004, Cagra.1787s0004, Cagra.0787s0010, Cagra.3373s0059, Cagra.15193s0001, Cagra.1725s0133, Cagra.6307s0005, Cagra.1549s0005, Cagra.1595s0039,
Cagra.0664s0040, Cagra.1670s0009, Cagra.0410s0009, Cagra.2324s0002, Cagra.0993s0062, Cagra.5058s0002, Cagra.5222s0007, Cagra.7094s0011, Cagra.16662s0001, Cagra.1954s0017, Cagra.2542s0001, Cagra.1504s0006, Cagra.0897s0061, Cagra.4961s0003, Cagra.1626s0045, Cagra.1658s0009, Cagra.4395s0187, Cagra.6011s0019, Cagra.0824s0127, Cagra.0316s0048, Cagra.10348s0006, Cagra.16111s0009, Cagra.6745s0014, Cagra.0050s0064, Cagra.0255s0018,
Cagra.2026s0016, Cagra.1671s0030, Cagra.3264s0008, Cagra.17591s0002, Cagra.3744s0006, Cagra.10290s0004, Cagra.4395s0124, Cagra.0839s0009, Cagra.7865s0004, Cagra.1399s0008, Cagra.1889s0009, Cagra.1361s0010, Cagra.13725s0001, Cagra.1317s0054, Cagra.1822s0054, Cagra.0495s0041, Cagra.0925s0039, Cagra.29212s0001, Cagra.1508s0144, Cagra.0570s0043, Cagra.0612s0025, Cagra.0027s0014, Cagra.1255s0003, Cagra.2637s0001, Cagra.2767s0007,
Cagra.4440s0012, Cagra.2420s0004, Cagra.24612s0001, Cagra.7487s0002, Cagra.0612s0094, Cagra.0239s0069, Cagra.4395s0072, Cagra.15822s0015, Cagra.2235s0029, Cagra.2428s0009, Cagra.9323s0001, Cagra.0133s0112, Cagra.0487s0011, Cagra.1681s0054, Cagra.23298s0002, Cagra.3356s0024, Cagra.0917s0037, Cagra.1113s0002, Cagra.3166s0070, Cagra.0568s0017, Cagra.3706s0051, Cagra.0179s0043, Cagra.4698s0002, Cagra.3145s0007, Cagra.0456s0003,
Cagra.1961s0068, Cagra.0779s0007, Cagra.3138s0008, Cagra.1671s0052, Cagra.3346s0015, Cagra.1472s0009, Cagra.0202s0040, Cagra.0612s0024, Cagra.2145s0001, Cagra.1225s0014, Cagra.0568s0203, Cagra.2381s0007, Cagra.8967s0006, Cagra.2104s0003, Cagra.1508s0093, Cagra.1960s0007, Cagra.0248s0076, Cagra.2494s0004, Cagra.0434s0051, Cagra.0836s0003, Cagra.2346s0006, Cagra.0301s0071, Cagra.9217s0002, Cagra.0568s0138, Cagra.1225s0051,
Cagra.1595s0012, Cagra.0427s0008, Cagra.0876s0026, Cagra.2968s0009, Cagra.1914s0001, Cagra.9162s0001, Cagra.0860s0014, Cagra.11017s0002, Cagra.3353s0002, Cagra.9017s0006, Cagra.7094s0015, Cagra.0917s0027, Cagra.0690s0013, Cagra.1372s0025, Cagra.2235s0018, Cagra.1642s0056, Cagra.4354s0004, Cagra.16134s0001, Cagra.0430s0018, Cagra.6207s0004, Cagra.0887s0012, Cagra.0712s0030, Cagra.3517s0041, Cagra.6777s0028, Cagra.1655s0063,
Cagra.10427s0041, Cagra.0084s0027, Cagra.3373s0020, Cagra.3839s0010, Cagra.6943s0005, Cagra.6677s0001, Cagra.1671s0069, Cagra.4739s0013, Cagra.1961s0014, Cagra.1671s0293, Cagra.1508s0043, Cagra.0605s0096, Cagra.2460s0024, Cagra.5414s0053, Cagra.0216s0038, Cagra.1220s0007, Cagra.1632s0005, Cagra.2771s0003, Cagra.1085s0028, Cagra.7055s0008, Cagra.1549s0008, Cagra.19576s0001, Cagra.13099s0001, Cagra.2324s0003, Cagra.0239s0032,
Cagra.2826s0013, Cagra.7526s0016, Cagra.1597s0016, Cagra.1383s0076, Cagra.3262s0015, Cagra.0077s0009, Cagra.4354s0012, Cagra.0228s0042, Cagra.0846s0025, Cagra.1131s0023, Cagra.0664s0007, Cagra.1398s0013, Cagra.2197s0022, Cagra.6333s0004, Cagra.3802s0006, Cagra.0736s0018, Cagra.1226s0026, Cagra.0716s0039, Cagra.1569s0009, Cagra.24333s0004, Cagra.0926s0035, Cagra.0096s0068, Cagra.1642s0064, Cagra.1383s0042, Cagra.2007s0037,
Cagra.2460s0004, Cagra.1671s0228, Cagra.1383s0007, Cagra.0255s0013, Cagra.4003s0038, Cagra.9021s0001, Cagra.0824s0062, Cagra.13905s0002, Cagra.2238s0031, Cagra.9217s0010, Cagra.2622s0044, Cagra.1113s0008, Cagra.1043s0015, Cagra.4031s0005, Cagra.3545s0008, Cagra.2306s0019, Cagra.1554s0002, Cagra.1822s0072, Cagra.6372s0004, Cagra.4395s0209, Cagra.3373s0045, Cagra.0316s0024, Cagra.8400s0002, Cagra.1225s0074, Cagra.5497s0022,
Cagra.0228s0006, Cagra.9566s0006, Cagra.0495s0032, Cagra.1642s0095, Cagra.0053s0019, Cagra.0202s0062, Cagra.3756s0008, Cagra.0779s0009, Cagra.19062s0003, Cagra.0666s0033, Cagra.3392s0014, Cagra.5131s0010, Cagra.1268s0009, Cagra.4698s0007, Cagra.0248s0073, Cagra.0448s0025, Cagra.0551s0034, Cagra.4273s0003, Cagra.2692s0037, Cagra.0483s0077, Cagra.2764s0002, Cagra.3346s0007, Cagra.2776s0012, Cagra.0454s0001, Cagra.1157s0005,
Cagra.4396s0032, Cagra.0551s0035, Cagra.12114s0001, Cagra.0417s0008, Cagra.7309s0002, Cagra.3055s0006, Cagra.1655s0046, Cagra.17341s0002, Cagra.3356s0084, Cagra.1796s0004, Cagra.3366s0011, Cagra.0690s0014, Cagra.1301s0003, Cagra.20846s0001, Cagra.2858s0007, Cagra.0568s0237, Cagra.13082s0001, Cagra.0114s0022, Cagra.5393s0001, Cagra.0117s0007, Cagra.1744s0018, Cagra.7055s0009, Cagra.1561s0026, Cagra.4239s0003, Cagra.5224s0001,
Cagra.10445s0007, Cagra.0757s0003, Cagra.1671s0063, Cagra.0277s0005, Cagra.1383s0064, Cagra.7526s0017, Cagra.14982s0004, Cagra.12252s0001, Cagra.7250s0007, Cagra.6160s0001, Cagra.0917s0073, Cagra.0925s0067, Cagra.27187s0001, Cagra.5458s0001, Cagra.2897s0024, Cagra.0114s0032, Cagra.1383s0004, Cagra.0664s0085, Cagra.1535s0008, Cagra.6160s0003, Cagra.9128s0005, Cagra.0389s0008, Cagra.1105s0005, Cagra.3930s0008, Cagra.3373s0060,
Cagra.0239s0043, Cagra.0834s0044, Cagra.0531s0008, Cagra.1157s0026, Cagra.8367s0001, Cagra.2495s0033, Cagra.0568s0036, Cagra.0084s0089, Cagra.0239s0033, Cagra.3954s0007, Cagra.0897s0095, Cagra.8766s0007, Cagra.2111s0002, Cagra.10664s0004, Cagra.3501s0003, Cagra.0050s0068, Cagra.0650s0004, Cagra.0133s0040, Cagra.13406s0004, Cagra.1225s0110, Cagra.0022s0001, Cagra.11546s0011, Cagra.6745s0004, Cagra.8024s0005, Cagra.0993s0029,
Cagra.12804s0010, Cagra.1383s0018, Cagra.14503s0001, Cagra.3807s0011, Cagra.0380s0010, Cagra.2350s0038, Cagra.0084s0091, Cagra.0926s0055, Cagra.0255s0040, Cagra.0114s0077, Cagra.0612s0059, Cagra.1671s0092, Cagra.7993s0010, Cagra.2692s0027, Cagra.2460s0011, Cagra.0578s0045, Cagra.0887s0010, Cagra.1696s0019, Cagra.0418s0011, Cagra.1917s0021, Cagra.0909s0003, Cagra.1008s0003, Cagra.1317s0038, Cagra.1120s0003, Cagra.4923s0004,
Cagra.5013s0005, Cagra.4111s0007, Cagra.4491s0005, Cagra.0239s0042, Cagra.0351s0001, Cagra.18315s0008, Cagra.1194s0020, Cagra.0946s0036, Cagra.1148s0005, Cagra.9655s0004, Cagra.18412s0001, Cagra.0578s0046, Cagra.1742s0013, Cagra.0050s0109, Cagra.12398s0011, Cagra.6164s0004, Cagra.0158s0001, Cagra.0897s0051, Cagra.1725s0142, Cagra.2692s0039, Cagra.0133s0093, Cagra.22718s0001, Cagra.6254s0038, Cagra.4082s0008, Cagra.0757s0005,
Cagra.2905s0003, Cagra.4190s0011, Cagra.0228s0015, Cagra.2654s0002, Cagra.0567s0009, Cagra.15822s0001, Cagra.6704s0002, Cagra.5647s0007, Cagra.1189s0060, Cagra.0255s0005, Cagra.0487s0017, Cagra.3501s0162, Cagra.3542s0008, Cagra.4093s0002, Cagra.0342s0007, Cagra.1209s0004, Cagra.0946s0019, Cagra.0094s0016, Cagra.1383s0039, Cagra.19323s0001, Cagra.1372s0002, Cagra.3976s0003, Cagra.1696s0020, Cagra.3427s0006, Cagra.1822s0007,
Cagra.10630s0001, Cagra.4554s0005, Cagra.6942s0027, Cagra.0053s0018, Cagra.4354s0005, Cagra.0716s0053, Cagra.13389s0019, Cagra.0666s0017, Cagra.1950s0001, Cagra.0448s0017, Cagra.2350s0020, Cagra.12117s0008, Cagra.8111s0005, Cagra.1365s0102, Cagra.1364s0008, Cagra.2784s0004, Cagra.0799s0076, Cagra.1189s0024, Cagra.0897s0059, Cagra.2350s0057, Cagra.1157s0031, Cagra.5954s0004, Cagra.0133s0078, Cagra.2584s0007, Cagra.0090s0025,
Cagra.2117s0017, Cagra.2516s0001, Cagra.0946s0031, Cagra.3675s0009, Cagra.5647s0021, Cagra.4069s0004, Cagra.21582s0001, Cagra.0799s0033, Cagra.3126s0021, Cagra.2117s0028, Cagra.0534s0021, Cagra.0612s0022, Cagra.0493s0007, Cagra.0568s0065, Cagra.2636s0027, Cagra.0820s0004, Cagra.5414s0064, Cagra.0090s0008, Cagra.3517s0059, Cagra.20992s0001, Cagra.0062s0032, Cagra.6942s0031, Cagra.4715s0009, Cagra.22034s0001, Cagra.1671s0279,
Cagra.3356s0008, Cagra.4137s0031, Cagra.0889s0001, Cagra.1262s0025, Cagra.16070s0002, Cagra.1508s0045, Cagra.0239s0016, Cagra.4243s0003, Cagra.0804s0002, Cagra.0334s0013, Cagra.0062s0027, Cagra.1889s0004, Cagra.8248s0007, Cagra.8436s0002, Cagra.3517s0042, Cagra.0316s0027, Cagra.0684s0015, Cagra.0998s0008, Cagra.1822s0044, Cagra.2969s0013, Cagra.1968s0024, Cagra.10427s0036, Cagra.1671s0274, Cagra.0255s0008, Cagra.1383s0019,
Cagra.1671s0372, Cagra.0316s0046, Cagra.2460s0028, Cagra.26578s0001, Cagra.5118s0001, Cagra.2961s0014, Cagra.0495s0004, Cagra.1681s0010, Cagra.4006s0026, Cagra.5954s0019, Cagra.2420s0016, Cagra.1383s0006, Cagra.4243s0025, Cagra.0799s0009, Cagra.1262s0033, Cagra.1696s0038, Cagra.0004s0016, Cagra.5557s0005, Cagra.3308s0001, Cagra.2175s0005, Cagra.1561s0031, Cagra.2350s0094, Cagra.1917s0009, Cagra.0802s0003, Cagra.0570s0007,
Cagra.0690s0005, Cagra.0998s0014, Cagra.2864s0003, Cagra.2350s0008, Cagra.0026s0017, Cagra.1336s0014, Cagra.0537s0003, Cagra.10510s0004, Cagra.5249s0020, Cagra.20869s0008, Cagra.2564s0032, Cagra.2179s0032, Cagra.0050s0011, Cagra.4031s0004, Cagra.2564s0006, Cagra.0003s0024, Cagra.19171s0003, Cagra.0925s0009, Cagra.3126s0012, Cagra.4239s0007, Cagra.8157s0001, Cagra.1383s0046, Cagra.1952s0024, Cagra.0605s0028, Cagra.17944s0005,
Cagra.9148s0001, Cagra.7053s0015, Cagra.1725s0130, Cagra.1110s0007, Cagra.0917s0036, Cagra.2848s0050, Cagra.0684s0046, Cagra.0538s0002, Cagra.1383s0031, Cagra.5118s0004, Cagra.7234s0001, Cagra.0316s0062, Cagra.0891s0011, Cagra.1194s0022, Cagra.0897s0028, Cagra.1696s0046, Cagra.4395s0188, Cagra.4694s0010, Cagra.1561s0039, Cagra.4006s0032, Cagra.2374s0045, Cagra.2383s0001, Cagra.2692s0019, Cagra.3166s0079, Cagra.2925s0001,
Cagra.1671s0384, Cagra.4739s0008, Cagra.2968s0011, Cagra.1517s0011, Cagra.6845s0002, Cagra.2637s0003, Cagra.0716s0090, Cagra.2925s0047, Cagra.4915s0001, Cagra.6624s0037, Cagra.1670s0014, Cagra.1742s0039, Cagra.13424s0004, Cagra.0179s0011, Cagra.3784s0003, Cagra.0016s0003, Cagra.0609s0004, Cagra.1968s0011, Cagra.15225s0003, Cagra.16943s0001, Cagra.9939s0002, Cagra.0925s0077, Cagra.2961s0030, Cagra.0402s0007, Cagra.0228s0018,
Cagra.13780s0001, Cagra.1953s0005, Cagra.0891s0003, Cagra.4111s0008, Cagra.1636s0014, Cagra.3501s0165, Cagra.1681s0020, Cagra.0342s0010, Cagra.2848s0022, Cagra.1226s0072, Cagra.0664s0080, Cagra.1051s0002, Cagra.4396s0029, Cagra.0569s0035, Cagra.1642s0106, Cagra.2662s0008, Cagra.0084s0074, Cagra.0664s0072, Cagra.21579s0001, Cagra.1472s0005, Cagra.1561s0068, Cagra.0147s0016, Cagra.0301s0091, Cagra.4622s0004, Cagra.1671s0190,
Cagra.1100s0006, Cagra.0998s0020, Cagra.1912s0009, Cagra.2968s0006, Cagra.7167s0005, Cagra.10427s0010, Cagra.1838s0028, Cagra.2991s0001, Cagra.0866s0001, Cagra.0493s0008, Cagra.1961s0009, Cagra.4440s0006, Cagra.8920s0001, Cagra.2356s0006, Cagra.3373s0058, Cagra.4586s0007, Cagra.2172s0001, Cagra.1317s0035, Cagra.0239s0066, Cagra.4240s0001, Cagra.3527s0029, Cagra.2117s0018, Cagra.7167s0001, Cagra.1889s0015, Cagra.5118s0022,
Cagra.0751s0030, Cagra.0860s0023, Cagra.0566s0014, Cagra.0434s0022, Cagra.2991s0012, Cagra.0133s0026, Cagra.3134s0014, Cagra.0799s0021, Cagra.16435s0018, Cagra.1671s0404, Cagra.0147s0026, Cagra.0802s0002, Cagra.0993s0025, Cagra.3402s0002, Cagra.6845s0046, Cagra.10304s0009, Cagra.0301s0060, Cagra.4268s0005, Cagra.8632s0013, Cagra.0096s0028, Cagra.0568s0198, Cagra.10840s0016, Cagra.0407s0002, Cagra.0380s0009, Cagra.0736s0027,
Cagra.0487s0002, Cagra.1744s0005, Cagra.14921s0001, Cagra.6066s0003, Cagra.1225s0080, Cagra.1670s0016, Cagra.1838s0027, Cagra.1968s0039, Cagra.24722s0001, Cagra.1383s0043, Cagra.12043s0001, Cagra.0147s0073, Cagra.4686s0013, Cagra.0450s0035, Cagra.1561s0035, Cagra.1961s0026, Cagra.5070s0010, Cagra.1317s0021, Cagra.1508s0113, Cagra.20132s0011, Cagra.26559s0001, Cagra.2243s0007, Cagra.2097s0019, Cagra.4354s0023, Cagra.0537s0016,
Cagra.0612s0054, Cagra.2622s0043, Cagra.7354s0002, Cagra.0448s0010, Cagra.5641s0036, Cagra.6943s0014, Cagra.6849s0001, Cagra.8085s0005, Cagra.2460s0005, Cagra.9568s0001, Cagra.0993s0113, Cagra.1626s0041, Cagra.0149s0012, Cagra.2252s0019, Cagra.6943s0008, Cagra.4939s0001, Cagra.1361s0056, Cagra.0084s0067, Cagra.1671s0201, Cagra.1360s0007, Cagra.4395s0033, Cagra.4290s0003, Cagra.0664s0022, Cagra.1657s0003, Cagra.1968s0138,
Cagra.9128s0004, Cagra.0352s0026, Cagra.8372s0020, Cagra.0084s0075, Cagra.1582s0019, Cagra.1517s0002, Cagra.0050s0009, Cagra.6704s0005, Cagra.2117s0010, Cagra.2935s0018, Cagra.0993s0097, Cagra.0779s0006, Cagra.0301s0072, Cagra.14503s0008, Cagra.0244s0009, Cagra.10937s0001, Cagra.1535s0004, Cagra.0946s0023, Cagra.4845s0012, Cagra.3598s0011, Cagra.0684s0041, Cagra.8415s0001, Cagra.3356s0093, Cagra.0094s0031, Cagra.7484s0003,
Cagra.1262s0002, Cagra.0706s0009, Cagra.22847s0004, Cagra.0114s0019, Cagra.6019s0001, Cagra.4006s0016, Cagra.14044s0002, Cagra.15036s0053, Cagra.1707s0008, Cagra.2235s0005, Cagra.0187s0001, Cagra.5588s0009, Cagra.5650s0005, Cagra.0147s0060, Cagra.0568s0105, Cagra.10427s0009, Cagra.5224s0008, Cagra.0787s0009, Cagra.0993s0049, Cagra.2997s0001, Cagra.0003s0031, Cagra.14571s0005, Cagra.20893s0010, Cagra.1822s0073, Cagra.0301s0093,
Cagra.2198s0001, Cagra.1961s0010, Cagra.0001s0010, Cagra.1504s0026, Cagra.3745s0016, Cagra.1637s0002, Cagra.2584s0004, Cagra.6624s0040, Cagra.1968s0087, Cagra.6952s0011, Cagra.1504s0064, Cagra.6254s0014, Cagra.4894s0005, Cagra.1562s0029, Cagra.21181s0001, Cagra.1968s0110, Cagra.10733s0002, Cagra.12206s0003, Cagra.3790s0003, Cagra.0664s0036, Cagra.0549s0002, Cagra.3501s0148, Cagra.24867s0001, Cagra.2662s0007, Cagra.2181s0011,
Cagra.15036s0007, Cagra.5588s0020, Cagra.4031s0010, Cagra.3517s0015, Cagra.0645s0027, Cagra.4395s0152, Cagra.12804s0009, Cagra.3366s0010, Cagra.9701s0002, Cagra.4961s0006, Cagra.5437s0001, Cagra.2991s0043, Cagra.0926s0100, Cagra.1968s0112, Cagra.6197s0014, Cagra.5249s0027, Cagra.0534s0024, Cagra.0701s0020, Cagra.0764s0007, Cagra.1841s0004, Cagra.15822s0002, Cagra.4237s0008, Cagra.8164s0011, Cagra.1725s0047, Cagra.2920s0006,
Cagra.4395s0049, Cagra.1595s0031, Cagra.1013s0061, Cagra.2468s0005, Cagra.16340s0001, Cagra.2495s0003, Cagra.1772s0015, Cagra.0799s0019, Cagra.9783s0002, Cagra.3501s0039, Cagra.0612s0064, Cagra.0570s0044, Cagra.0434s0005, Cagra.0897s0021, Cagra.3132s0003, Cagra.2350s0009, Cagra.4399s0005, Cagra.2564s0004, Cagra.7254s0017, Cagra.2776s0008, Cagra.14421s0002, Cagra.0807s0018, Cagra.1725s0096, Cagra.5954s0018, Cagra.0316s0039,
Cagra.3356s0082, Cagra.1535s0003, Cagra.4849s0011, Cagra.22718s0004, Cagra.3474s0013, Cagra.0650s0008, Cagra.0535s0006, Cagra.0990s0007, Cagra.0716s0044, Cagra.1822s0062, Cagra.2675s0005, Cagra.8404s0002, Cagra.12003s0001, Cagra.7455s0002, Cagra.7084s0001, Cagra.2519s0015, Cagra.1226s0038, Cagra.8986s0004, Cagra.4643s0001, Cagra.1365s0064, Cagra.0753s0031, Cagra.1157s0016, Cagra.2552s0007, Cagra.1535s0011, Cagra.0906s0016,
Cagra.0846s0027, Cagra.4396s0052, Cagra.3126s0018, Cagra.3165s0001, Cagra.1225s0118, Cagra.3924s0013, Cagra.1268s0053, Cagra.5414s0038, Cagra.4153s0021, Cagra.2849s0003, Cagra.1383s0022, Cagra.0380s0037, Cagra.1658s0006, Cagra.6431s0002, Cagra.1618s0014, Cagra.1961s0052, Cagra.4138s0039, Cagra.1914s0003, Cagra.2346s0021, Cagra.0084s0083, Cagra.2564s0031, Cagra.1085s0005, Cagra.14900s0004, Cagra.2007s0035, Cagra.3418s0002,
Cagra.1696s0045, Cagra.0430s0009, Cagra.0255s0009, Cagra.3325s0008, Cagra.0635s0012, Cagra.0568s0096, Cagra.0568s0174, Cagra.1968s0131, Cagra.0288s0012, Cagra.3501s0164, Cagra.3217s0005, Cagra.1383s0084, Cagra.16117s0002, Cagra.0096s0049, Cagra.1671s0388, Cagra.0796s0024, Cagra.0897s0024, Cagra.3364s0005, Cagra.2129s0006, Cagra.0578s0044, Cagra.0562s0008, Cagra.7534s0004, Cagra.0001s0002, Cagra.3181s0013, Cagra.0402s0048,
Cagra.1718s0019, Cagra.0570s0037, Cagra.0410s0010, Cagra.0003s0001, Cagra.4395s0203, Cagra.1062s0028, Cagra.2337s0008, Cagra.0133s0076, Cagra.2438s0003, Cagra.2849s0016, Cagra.1671s0055, Cagra.1952s0031, Cagra.16217s0002, Cagra.2197s0024, Cagra.1317s0027, Cagra.0643s0001, Cagra.0891s0026, Cagra.2519s0027, Cagra.10540s0001, Cagra.1194s0021, Cagra.1671s0017, Cagra.1261s0020, Cagra.0538s0001, Cagra.1917s0003, Cagra.1952s0027,
Cagra.1111s0015, Cagra.9217s0033, Cagra.0248s0054, Cagra.26302s0002, Cagra.3262s0023, Cagra.0612s0109, Cagra.0891s0057, Cagra.0596s0017, Cagra.0380s0008, Cagra.3356s0057, Cagra.2991s0039, Cagra.0568s0095, Cagra.1961s0021, Cagra.1626s0032, Cagra.4138s0027, Cagra.1838s0040, Cagra.0914s0019, Cagra.0568s0070, Cagra.13923s0008, Cagra.0277s0020, Cagra.12655s0001, Cagra.6943s0030, Cagra.2238s0067, Cagra.0612s0066, Cagra.3501s0124,
Cagra.1671s0031, Cagra.8477s0003, Cagra.1157s0025, Cagra.1390s0021, Cagra.9801s0009, Cagra.0629s0019, Cagra.0248s0135, Cagra.3957s0013, Cagra.2238s0027, Cagra.2516s0022, Cagra.1398s0035, Cagra.0993s0085, Cagra.0363s0008, Cagra.4247s0022, Cagra.0094s0001, Cagra.0926s0105, Cagra.15171s0004, Cagra.2622s0004, Cagra.1629s0025, Cagra.2374s0041, Cagra.4395s0129, Cagra.0596s0011, Cagra.1504s0001, Cagra.1696s0035, Cagra.4858s0002,
Cagra.0612s0062, Cagra.0062s0021, Cagra.4239s0006, Cagra.2407s0003, Cagra.12076s0012, Cagra.1891s0020, Cagra.1841s0001, Cagra.0050s0086, Cagra.3449s0008, Cagra.1136s0012, Cagra.2230s0001, Cagra.2179s0021, Cagra.10198s0001, Cagra.8111s0007, Cagra.2471s0019, Cagra.0570s0036, Cagra.2172s0002, Cagra.0001s0009, Cagra.1569s0016, Cagra.0050s0134, Cagra.1914s0008, Cagra.1365s0028, Cagra.26471s0001, Cagra.1873s0008, Cagra.1390s0028,
Cagra.0824s0110, Cagra.2104s0031, Cagra.4395s0220, Cagra.1843s0002, Cagra.0897s0074, Cagra.0629s0007, Cagra.0568s0113, Cagra.0894s0006, Cagra.8967s0004, Cagra.0926s0028, Cagra.1317s0044, Cagra.3364s0011, Cagra.2192s0012, Cagra.11146s0001, Cagra.1264s0012, Cagra.0846s0006, Cagra.8714s0001, Cagra.3519s0031, Cagra.0891s0030, Cagra.5961s0003, Cagra.0807s0017, Cagra.0568s0013, Cagra.8766s0001, Cagra.2515s0053, Cagra.2636s0012,
Cagra.1085s0008, Cagra.1642s0011, Cagra.8250s0001, Cagra.4273s0012, Cagra.1655s0064, Cagra.9501s0005, Cagra.4044s0003, Cagra.1972s0003, Cagra.0635s0019, Cagra.2564s0027, Cagra.2566s0012, Cagra.15036s0024, Cagra.27856s0001, Cagra.1822s0017, Cagra.0690s0017, Cagra.2044s0001, Cagra.1125s0007, Cagra.1587s0001, Cagra.4399s0017, Cagra.0448s0032, Cagra.5416s0008, Cagra.6942s0034, Cagra.1508s0158, Cagra.1945s0011, Cagra.0147s0012,
Cagra.0537s0010, Cagra.3501s0080, Cagra.0568s0205, Cagra.1744s0024, Cagra.1695s0012, Cagra.2420s0012, Cagra.0402s0030, Cagra.4395s0134, Cagra.0026s0053, Cagra.0179s0018, Cagra.1517s0005, Cagra.2374s0025, Cagra.0926s0043, Cagra.5588s0014, Cagra.1225s0025, Cagra.0345s0006, Cagra.0056s0010, Cagra.6952s0005, Cagra.4326s0008, Cagra.2793s0001, Cagra.1917s0019, Cagra.0007s0049, Cagra.5641s0041, Cagra.2178s0002, Cagra.1365s0020,
Cagra.16785s0001, Cagra.10304s0012, Cagra.7852s0001, Cagra.1043s0008, Cagra.8630s0001, Cagra.1131s0019, Cagra.6539s0003, Cagra.8766s0006, Cagra.0389s0009, Cagra.13768s0009, Cagra.5131s0002, Cagra.3545s0010, Cagra.0096s0001, Cagra.29993s0001, Cagra.10589s0001, Cagra.7786s0009, Cagra.3782s0031, Cagra.1427s0007, Cagra.0570s0017, Cagra.2969s0001, Cagra.3449s0001, Cagra.2460s0030, Cagra.8839s0002, Cagra.2858s0003, Cagra.3501s0024,
Cagra.1838s0002, Cagra.1262s0031, Cagra.5105s0003, Cagra.5118s0023, Cagra.0608s0006, Cagra.6925s0001, Cagra.3517s0017, Cagra.2027s0008, Cagra.2007s0028, Cagra.3651s0003, Cagra.3678s0003, Cagra.0799s0046, Cagra.17390s0001, Cagra.15158s0001, Cagra.10917s0001, Cagra.7053s0006, Cagra.4395s0073, Cagra.0666s0031, Cagra.0084s0042, Cagra.2178s0010, Cagra.8911s0001, Cagra.0824s0095, Cagra.1255s0001, Cagra.1626s0004, Cagra.0114s0054,
Cagra.1125s0017, Cagra.4327s0001, Cagra.5414s0021, Cagra.1671s0383, Cagra.3380s0006, Cagra.2418s0031, Cagra.0255s0039, Cagra.3166s0065, Cagra.0026s0006, Cagra.12170s0001, Cagra.3474s0006, Cagra.15225s0006, Cagra.2494s0012, Cagra.1390s0013, Cagra.6414s0003, Cagra.0684s0039, Cagra.4396s0046, Cagra.1629s0046, Cagra.0534s0001, Cagra.0887s0011, Cagra.2350s0105, Cagra.1561s0030, Cagra.0096s0059, Cagra.4395s0172, Cagra.2230s0003,
Cagra.1696s0029, Cagra.2761s0005, Cagra.1655s0008, Cagra.1632s0021, Cagra.3501s0012, Cagra.0568s0122, Cagra.9536s0025, Cagra.0202s0009, Cagra.0426s0004, Cagra.1443s0009, Cagra.2494s0016, Cagra.22019s0001, Cagra.4395s0184, Cagra.4031s0046, Cagra.5646s0001, Cagra.0483s0029, Cagra.2007s0008, Cagra.2175s0028, Cagra.1192s0001, Cagra.0301s0106, Cagra.1398s0039, Cagra.26171s0001, Cagra.0551s0045, Cagra.1961s0099, Cagra.5954s0017,
Cagra.6160s0020, Cagra.2848s0019, Cagra.0891s0090, Cagra.2662s0010, Cagra.1961s0055, Cagra.1968s0058, Cagra.2418s0012, Cagra.0834s0043, Cagra.0753s0010, Cagra.0551s0062, Cagra.1613s0001, Cagra.1511s0008, Cagra.4006s0039, Cagra.0233s0002, Cagra.1696s0037, Cagra.0926s0073, Cagra.6133s0007, Cagra.3364s0020, Cagra.1511s0010, Cagra.0982s0005, Cagra.9217s0031, Cagra.0568s0025, Cagra.10427s0025, Cagra.17944s0002, Cagra.1777s0005

Regulon: Cagra.4006s0023 targets
